Polypeptide chain elongation in Staphylococcus argenteus

Class: Protein biosynthesis. Proteins placed by automatic annotation (unreviewed entries).

Other members. Genes: efp (BN1326_80070, A0A7U7JUU6)
